1-deoxy-D-xylulose 5-phosphate biosynthesis in Advenella incenata

Class: Metabolic intermediate biosynthesis. Proteins placed by automatic annotation (unreviewed entries).

Sub-pathway: 1-deoxy-D-xylulose 5-phosphate from D-glyceraldehyde 3-phosphate and pyruvate
Step 1 of 1: 1-deoxy-D-xylulose-5-phosphate synthase (EC 2.2.1.7). Genes: dxs (EV681_3845, A0A4Q7VB97)
  D-glyceraldehyde 3-phosphate + pyruvate + H(+) = 1-deoxy-D-xylulose 5-phosphate + CO2 [RHEA:12605]
